Tetrahydrofolylpolyglutamate biosynthesis in Cryptococcus gattii WM276

Class: Cofactor biosynthesis. Proteins placed by automatic annotation (unreviewed entries).

Member: tetrahydrofolate synthase (EC 6.3.2.17). Genes: CGB_C7160W (E6R1X1)
  (6S)-5,6,7,8-tetrahydrofolyl-(gamma-L-Glu)(n) + L-glutamate + ATP = (6S)-5,6,7,8-tetrahydrofolyl-(gamma-L-Glu)(n+1) + ADP + phosphate + H(+) [RHEA:10580]
Other members. Genes: CGB_L3300C (E6REB3)
